Gut microbiome atlas model msp_1716: Glycerophospholipid metabolism
Organism: unclassified Roseburia (metagenomic species pangenome msp_1716)
9 reactions.
The model file names no subsystems; reactions are grouped by the subsystem or pathway that their identifiers have in BiGG, VMH, KEGG or MetaCyc, so a group may be only a fragment of its pathway.

- H2O + Glycerophosphocholine -> Glycerol-3-phosphate + Choline in the cytosol. sn-Glycero-3-phosphocholine glycerophosphohydrolase (EC 3.1.4.2, 3.1.4.46), no gene assigned.
- FAD + Glycerol-3-phosphate <-> Glycerone-phosphate + FADH2 in the cytosol. sn-Glycerol-3-phosphate:(acceptor) 2-oxidoreductase (EC 1.1.99.5), no gene assigned.
- NADH + H+ + Glycerone-phosphate -> NAD + Glycerol-3-phosphate in the cytosol. sn-Glycerol-3-phosphate:NAD+ 2-oxidoreductase (EC 1.1.1.8, 1.1.1.94, 1.1.1.261), no gene assigned.
- NADPH + H+ + Glycerone-phosphate -> NADP + Glycerol-3-phosphate in the cytosol. sn-Glycerol-3-phosphate:NADP+ 2-oxidoreductase (EC 1.1.1.261, 1.1.1.94), no gene assigned.
- H2O + Glycerophosphoethanolamine -> Glycerol-3-phosphate + Aminoethanol in the cytosol. sn-Glycero-3-phosphoethanolamine glycerophosphohydrolase (EC 3.1.4.2, 3.1.4.46), no gene assigned.
- CTP + 1,2-diacyl-sn-glycerol 3-phosphate <-> PPi + CDP-diacylglycerol in the cytosol. CTP:phosphatidate cytidyltransferase (EC 2.7.7.41), no gene assigned.
- H2O + Phosphatidylglycerophosphate -> Phosphate + H+ + Phosphatidylglycerol in the cytosol. Phosphatidylglycerophosphate phosphohydrolase (EC 3.1.3.27), no gene assigned.
- 2 Phosphatidylglycerol <-> Glycerol + Cardiolipin in the cytosol. cardiolipin synthase (EC 2.7.8.-), no gene assigned.
- H+ + ps_BS -> CO2 + Phosphatidylethanolamine in the cytosol. Phsophatidyl-L-serine carboxy-lyase (EC 4.1.1.65), no gene assigned.